# Cysteine and methionine metabolism - Chenopodium album (lamb's quarters)
KEGG pathway calb00270
Organism: Chenopodium album (lamb's quarters)
The steps and any description are KEGG's general ones. This genome's genes are matched to them by orthology.
Only part of this genome's gene assignments is listed here.
Class: Metabolism > Amino acid metabolism

Cysteine and methionine are sulfur-containing amino acids. Cysteine is synthesized from serine through different pathways in different organism groups. In bacteria and plants, cysteine is converted from serine (via acetylserine) by transfer of hydrogen sulfide. In animals, methionine-derived homocysteine is used as sulfur source and its condensation product with serine (cystathionine) is converted to cysteine. Cysteine is metabolized to pyruvate in multiple routes. Methionine is an essential amino acid, which animals cannot synthesize. In bacteria and plants, methionine is synthesized from aspartate. S-Adenosylmethionine (SAM), synthesized from methionine and ATP, is a methyl group donor in many important transfer reactions including DNA methylation for regulation of gene expression. SAM may also be used to regenerate methionine in the methionine salvage pathway.

Methionine biosynthesis, aspartate => homoserine => methionine (module M00017, partly present)
1) L-Aspartate => 4-Phospho-L-aspartate. ATP + L-Aspartate <=> ADP + 4-Phospho-L-aspartate (R00480, EC 2.7.2.4). Catalysed by bifunctional aspartokinase / homoserine dehydrogenase 1: LOC145562640 (145562640), LOC145608027 (145608027), LOC145631684 (145631684).
2) 4-Phospho-L-aspartate => L-Aspartate 4-semialdehyde. Reaction R02291.
3) L-Aspartate 4-semialdehyde <=> L-Homoserine. L-Homoserine + NAD+ <=> L-Aspartate 4-semialdehyde + NADH + H+ (R01773, EC 1.1.1.3). Catalysed by bifunctional aspartokinase / homoserine dehydrogenase 1: LOC145562640, LOC145608027, LOC145631684. Alternatively: L-Homoserine + NADP+ <=> L-Aspartate 4-semialdehyde + NADPH + H+ (R01775, EC 1.1.1.3). Catalysed by bifunctional aspartokinase / homoserine dehydrogenase 1: LOC145562640, LOC145608027, LOC145631684.
4) L-Homoserine <=> O-Succinyl-L-homoserine. Reaction R01777.
5) O-Succinyl-L-homoserine => L-Cystathionine. Reaction R03260.
6) From the product of step 3: L-Homoserine => O-Phospho-L-homoserine. Reaction R01771.
7) O-Phospho-L-homoserine => L-Cystathionine. Reaction R13363.
8) L-Cystathionine => L-Homocysteine. L-Cystathionine + H2O <=> L-Homocysteine + Ammonia + Pyruvate (R01286, EC 4.4.1.13). Catalysed by cysteine-S-conjugate beta-lyase: LOC145583276 (145583276), LOC145607740 (145607740), LOC145632313 (145632313).
9) L-Homocysteine => L-Methionine. 5-Methyltetrahydropteroyltri-L-glutamate + L-Homocysteine <=> Tetrahydropteroyltri-L-glutamate + L-Methionine (R04405, EC 2.1.1.14). Catalysed by 5-methyltetrahydropteroyltriglutamate--homocysteine methyltransferase: LOC145567548 (145567548), LOC145570109 (145570109), LOC145597247 (145597247), LOC145597569 (145597569), LOC145618561 (145618561), LOC145624684 (145624684).

Ethylene biosynthesis, methionine => ethylene (module M00368, partly present)
1) L-Methionine => S-Adenosyl-L-methionine. Orthophosphate + Diphosphate + S-Adenosyl-L-methionine <=> ATP + L-Methionine + H2O (R00177, EC 2.5.1.6). Catalysed by S-adenosylmethionine synthetase: LOC145567049 (145567049), LOC145597400 (145597400), LOC145605438 (145605438), LOC145628648 (145628648).
2) S-Adenosyl-L-methionine => 1-Aminocyclopropane-1-carboxylate. S-Adenosyl-L-methionine <=> 1-Aminocyclopropane-1-carboxylate + 5'-Methylthioadenosine (R00179, EC 4.4.1.14). Catalysed by 1-aminocyclopropane-1-carboxylate synthase: LOC145578945 (145578945), LOC145610536 (145610536), LOC145635927 (145635927).
3) 1-Aminocyclopropane-1-carboxylate => Ethylene. Reaction R07214.

Further reactions
- 5'-Methylthioadenosine => 5-Methylthio-D-ribose. 5'-Methylthioadenosine + H2O <=> Adenine + 5-Methylthio-D-ribose (R01401, EC 3.2.2.16). Catalysed by 5'-methylthioadenosine nucleosidase: LOC145560381 (145560381), LOC145588307 (145588307), LOC145620337 (145620337).
- S-Methyl-5-thio-D-ribose 1-phosphate <=> S-Methyl-5-thio-D-ribulose 1-phosphate (R04420, EC 5.3.1.23). Catalysed by methylthioribose-1-phosphate isomerase: LOC145580019 (145580019), LOC145610165 (145610165), LOC145634483 (145634483), LOC145634484 (145634484).
- 4-Methylthio-2-oxobutanoic acid <=> L-Methionine. L-Glutamine + 4-Methylthio-2-oxobutanoic acid <=> 2-Oxoglutaramate + L-Methionine (R12507, EC 2.6.1.117). Catalysed by L-glutamine---4-(methylsulfanyl)-2-oxobutanoate aminotransferase: LOC145614198 (145614198).
- O-Acetyl-L-serine + Hydrogen sulfide => L-Cysteine. O-Acetyl-L-serine + Hydrogen sulfide <=> L-Cysteine + Acetate (R00897, EC 2.5.1.47). Catalysed by L-3-cyanoalanine synthase/ cysteine synthase: LOC145586808 (145586808), LOC145613150 (145613150), LOC145639587 (145639587).
- S-Adenosyl-L-methionine => Nicotianamine + 5'-Methylthioadenosine. 3 S-Adenosyl-L-methionine <=> 3 5'-Methylthioadenosine + Nicotianamine (R00075, EC 2.5.1.43). Catalysed by nicotianamine synthase: LOC145574316 (145574316), LOC145605850 (145605850), LOC145628618 (145628618).
- L-Homocysteine => L-Methionine. S-Methyl-L-methionine + L-Homocysteine <=> 2 L-Methionine (R11063, EC 2.1.1.10). Catalysed by homocysteine S-methyltransferase: LOC145563705 (145563705), LOC145568224 (145568224), LOC145597599 (145597599), LOC145601914 (145601914), LOC145603996 (145603996), LOC145604450 (145604450).
- (S)-2-Aminobutanoate => gamma-L-Glutamyl-L-2-aminobutyrate. ATP + L-Glutamate + (S)-2-Aminobutanoate <=> ADP + Orthophosphate + gamma-L-Glutamyl-L-2-aminobutyrate (R10993, EC 6.3.2.2). Catalysed by glutamate---cysteine ligase: LOC145567720 (145567720), LOC145595127 (145595127), LOC145596611 (145596611).
- L-Cysteine <=> Pyruvate. L-Cysteine + H2O <=> Hydrogen sulfide + Pyruvate + Ammonia (R00782, EC 4.4.1.13). Catalysed by cysteine-S-conjugate beta-lyase: LOC145583276, LOC145607740, LOC145632313.
- 3-Sulfino-L-alanine => 3-Sulfinylpyruvate. 3-Sulfino-L-alanine + 2-Oxoglutarate <=> 3-Sulfinylpyruvate + L-Glutamate (R02619, EC 2.6.1.1). Catalysed by aspartate aminotransferase, mitochondrial: LOC145559873 (145559873), LOC145587803 (145587803), LOC145620798 (145620798).
- Mercaptopyruvate => 3-Mercaptolactate. 3-Mercaptolactate + NAD+ <=> Mercaptopyruvate + NADH + H+ (R03104, EC 1.1.1.27). Catalysed by L-lactate dehydrogenase: LOC145569512 (145569512), LOC145581681 (145581681), LOC145598602 (145598602).
- L-Cysteine <=> Mercaptopyruvate. L-Cysteine + 2-Oxoglutarate <=> Mercaptopyruvate + Glutamate (R00896, EC 2.6.1.1). Catalysed by aspartate aminotransferase, mitochondrial: LOC145559873, LOC145587803, LOC145620798.
- L-Cysteate <=> 3-Sulfopyruvate. L-Cysteate + 2-Oxoglutarate <=> 3-Sulfopyruvate + L-Glutamate (R02433, EC 2.6.1.1). Catalysed by aspartate aminotransferase, mitochondrial: LOC145559873, LOC145587803, LOC145620798.
- L-Cystine => Thiocysteine. L-Cystine + H2O <=> Pyruvate + Ammonia + Thiocysteine (R02408, EC 4.4.1.13). Catalysed by cysteine-S-conjugate beta-lyase: LOC145583276, LOC145607740, LOC145632313.
- 3-Phosphonooxypyruvate <=> 3-Phospho-D-glycerate. 3-Phospho-D-glycerate + NAD+ <=> 3-Phosphonooxypyruvate + NADH + H+ (R01513, EC 1.1.1.95). Catalysed by D-3-phosphoglycerate dehydrogenase / 2-oxoglutarate reductase: LOC145589920 (145589920).
- O-Acetyl-L-serine => S-Sulfo-L-cysteine. O-Acetyl-L-serine + Thiosulfate <=> S-Sulfo-L-cysteine + Acetate (R03132, EC 2.5.1.144). Catalysed by S-sulfo-L-cysteine synthase (O-acetyl-L-serine-dependent): LOC145568889 (145568889), LOC145597660 (145597660), LOC145599492 (145599492).
- (2R)-3-Sulfolactate <=> 3-Sulfopyruvate. (2R)-3-Sulfolactate + NAD+ <=> 3-Sulfopyruvate + NADH + H+ (R07136, EC 1.1.1.37). Catalysed by malate dehydrogenase: LOC145559183 (145559183), LOC145562221 (145562221), LOC145574810 (145574810), LOC145601000 (145601000), LOC145603735 (145603735), LOC145629230 (145629230), LOC145636119 (145636119).
